Organism: Acetivibrio ethanolgignens. Proteins placed by automatic annotation (unreviewed entries).

Sub-pathway: CTP from cytidine
Step 1 of 3: uridine/cytidine kinase (EC 2.7.1.48). Genes: udk (ASU35_07040, A0A0V8QIV0)
  uridine + ATP = UMP + ADP + H(+) [RHEA:16825]
  cytidine + ATP = CMP + ADP + H(+) [RHEA:24674]

Pathway: CTP biosynthesis via salvage pathway (pyrimidine metabolism) in Acetivibrio ethanolgignens.
